MapMan bin: Protein homeostasis > proteolysis > metallopeptidase activities > FtsH endopeptidase activities > FtsH plastidial protease complexes > component FtsH1/2/5/6/8
Species: Spirodela polyrhiza
Database: MapMan bin assignment (MapMan store resource 545)
Identifier: 19.4.5.8.2.1
Parent bin: Protein homeostasis > proteolysis > metallopeptidase activities > FtsH endopeptidase activities > FtsH plastidial protease complexes

Genes assigned to this bin (4):
- spipo11g0035500
- spipo11g0039000
- spipo17g0026100
- spipo1g0081400
